Organism: Asparagus officinalis
Source: MapMan bin assignment (PLAZA 5.0)

SUN-WIP complex (3):
evm.TU.AsparagusV1_02.1720.V1.1, evm.TU.AsparagusV1_05.2128.V1.1, evm.TU.AsparagusV1_05.44.V1.1

Myosin-SUN-WIP adaptor (1):
evm.TU.AsparagusV1_03.3189.V1.1

MapMan bin: Cytoskeleton organisation > nuclear dynamics > nuclear movement
Identifier: 20.4.2
Parent bin: Cytoskeleton organisation > nuclear dynamics
Child terms with annotated genes: Cytoskeleton organisation > nuclear dynamics > nuclear movement > SUN-WIP cytoskeleton-nucleoskeleton-linker complex (3); Cytoskeleton organisation > nuclear dynamics > nuclear movement > myosin-SUN-WIP adaptor (WIT) (1)
